AGORA2 Achromobacter xylosoxidans NCTC10807: Histidine metabolism
Organism: Achromobacter xylosoxidans NCTC10807
17 reactions and 32 genes.

- ATP + 5-Phospho-alpha-D-ribose 1-diphosphate → Diphosphate + 1-(5-Phosphoribosyl)-ATP in the cytosol. ATP phosphoribosyltransferase (EC 2.4.2.17), encoded by Achromobacter_xylosoxidans_NCTC10807__.RAST.CDS.195 or (unknown gene and Achromobacter_xylosoxidans_NCTC10807__.RAST.CDS.1999).
- Water + 1-(5-Phosphoribosyl)-ATP → proton + Diphosphate + 1-(5-Phosphoribosyl)-AMP in the cytosol. phosphoribosyl-ATP pyrophosphatase (EC 3.6.1.31), encoded by Achromobacter_xylosoxidans_NCTC10807__.RAST.CDS.187 and Achromobacter_xylosoxidans_NCTC10807__.RAST.CDS.188.
- Water + 1-(5-Phosphoribosyl)-AMP → 1-(5-Phosphoribosyl)-5-[(5-phosphoribosylamino)methylideneamino]imidazole-4-carboxamide in the cytosol. phosphoribosyl-AMP cyclohydrolase (EC 3.5.4.19), encoded by Achromobacter_xylosoxidans_NCTC10807__.RAST.CDS.187 and Achromobacter_xylosoxidans_NCTC10807__.RAST.CDS.188.
- 1-(5-Phosphoribosyl)-5-[(5-phosphoribosylamino)methylideneamino]imidazole-4-carboxamide ⇌ 5-[(5-phospho-1-deoxyribulos-1-ylamino)methylideneamino]-1-(5-phosphoribosyl)imidazole-4-carboxamide in the cytosol. 1-(5-phosphoribosyl)-5-[(5-phosphoribosylamino)methylideneamino)imidazole-4-carboxamide isomerase (EC 5.3.1.16), encoded by Achromobacter_xylosoxidans_NCTC10807__.RAST.CDS.190.
- L-glutamine + 5-[(5-phospho-1-deoxyribulos-1-ylamino)methylideneamino]-1-(5-phosphoribosyl)imidazole-4-carboxamide → 5-Amino-1-(5-Phospho-D-ribosyl)imidazole-4-carboxamide + D-erythro-1-(Imidazol-4-yl)glycerol 3-phosphate + L-glutamate + proton in the cytosol. Imidazole-glycerol-3-phosphate synthase (EC 2.4.2.-), encoded by Achromobacter_xylosoxidans_NCTC10807__.RAST.CDS.191 and Achromobacter_xylosoxidans_NCTC10807__.RAST.CDS.189.
- D-erythro-1-(Imidazol-4-yl)glycerol 3-phosphate → Water + 3-(Imidazol-4-yl)-2-oxopropyl phosphate in the cytosol. imidazoleglycerol-phosphate dehydratase (EC 4.2.1.19), encoded by Achromobacter_xylosoxidans_NCTC10807__.RAST.CDS.192.
- 2-Oxoglutarate + L-Histidinol phosphate ⇌ L-glutamate + 3-(Imidazol-4-yl)-2-oxopropyl phosphate in the cytosol. Histidinol-phosphate aminotransferase (EC 2.6.1.9), encoded by (Achromobacter_xylosoxidans_NCTC10807__.RAST.CDS.193 or Achromobacter_xylosoxidans_NCTC10807__.RAST.CDS.1167 or Achromobacter_xylosoxidans_NCTC10807__.RAST.CDS.1994) and (Achromobacter_xylosoxidans_NCTC10807__.RAST.CDS.1617 or Achromobacter_xylosoxidans_NCTC10807__.RAST.CDS.1167).
- Water + N-Formyl-L-glutamate ⇌ Formate + L-glutamate in the cytosol. Nforglu[c] amidohydrolase (EC 3.5.1.68), encoded by Achromobacter_xylosoxidans_NCTC10807__.RAST.CDS.2328.
- Water + L-Histidinol phosphate → L-Histidinol + hydrogenphosphate in the cytosol. histidinol-phosphatase (EC 3.1.3.15), encoded by Achromobacter_xylosoxidans_NCTC10807__.RAST.CDS.6281 or Achromobacter_xylosoxidans_NCTC10807__.RAST.CDS.885.
- L-Histidinol + Nicotinamide adenine dinucleotide ⇌ proton + L-Histidinal + Nicotinamide adenine dinucleotide - reduced in the cytosol. L-histidinol:NAD+ oxidoreductase, encoded by Achromobacter_xylosoxidans_NCTC10807__.RAST.CDS.194.
- Water + L-Histidinal + Nicotinamide adenine dinucleotide → 2 proton + L-histidine + Nicotinamide adenine dinucleotide - reduced in the cytosol. L-histidinal:NAD+ oxidoreductase, encoded by Achromobacter_xylosoxidans_NCTC10807__.RAST.CDS.194.
- L-histidine → Ammonium + Urocanate in the cytosol. Histidase (EC 4.3.1.3), encoded by Achromobacter_xylosoxidans_NCTC10807__.RAST.CDS.296 or Achromobacter_xylosoxidans_NCTC10807__.RAST.CDS.5557.
- Water + Urocanate → 4-Imidazolone-5-propanoate in the cytosol. Urocanase (EC 4.2.1.49), encoded by Achromobacter_xylosoxidans_NCTC10807__.RAST.CDS.294 or Achromobacter_xylosoxidans_NCTC10807__.RAST.CDS.5560.
- 4-Imidazolone-5-propanoate + Water → N-Formimidoyl-L-glutamate + proton in the cytosol. Imidazolonepropionase (EC 3.5.2.7), encoded by Achromobacter_xylosoxidans_NCTC10807__.RAST.CDS.297.
- N-Formimidoyl-L-glutamate + Water + proton → Formamide + L-glutamate in the cytosol. formimidoylglutamase (EC 3.5.3.8), encoded by Achromobacter_xylosoxidans_NCTC10807__.RAST.CDS.2540.
- Water + imidazole-4-acetaldehyde + Nicotinamide adenine dinucleotide → 2 proton + imidazol-4-ylacetate + Nicotinamide adenine dinucleotide - reduced in the cytosol. Imidazole Acetaldeyde Dehydrogenase (EC 1.2.1.3), encoded by Achromobacter_xylosoxidans_NCTC10807__.RAST.CDS.365 or Achromobacter_xylosoxidans_NCTC10807__.RAST.CDS.2069 or Achromobacter_xylosoxidans_NCTC10807__.RAST.CDS.2350 or Achromobacter_xylosoxidans_NCTC10807__.RAST.CDS.5623 or Achromobacter_xylosoxidans_NCTC10807__.RAST.CDS.6279 or Achromobacter_xylosoxidans_NCTC10807__.RAST.CDS.1939.
- Water + Indole-3-acetamide → indole-3-acetate + Ammonium in the cytosol. iad[c] amidohydrolase (EC 3.5.1.4), encoded by (Achromobacter_xylosoxidans_NCTC10807__.RAST.CDS.3225 or Achromobacter_xylosoxidans_NCTC10807__.RAST.CDS.5796 or Achromobacter_xylosoxidans_NCTC10807__.RAST.CDS.389) or Achromobacter_xylosoxidans_NCTC10807__.RAST.CDS.524.